Protein translocation > nucleus > nucleocytoplasmic transport > Ran-activation accessory protein (RanBP1)
Secale cereale, MapMan bin assignment (PLAZA 5.0)

Identifier: 23.5.1.5
Parent bin: Protein translocation > nucleus > nucleocytoplasmic transport

Genes assigned to this bin (3):
- GWHGASIY001142
- GWHGASIY003065
- GWHGASIY038775
